Organism: Xenopus tropicalis

Inferred computationally, by protein orthology, from the curated human pathway; names of forms and residue numbers follow that pathway's proteins.

Steps, following the curated links (steps without a link are placed after those that make their inputs):

1. IL6R binds IL6R inhibitors
Equation: IL6R inhibitors [extracellular region] + il11ra(20-468) [plasma membrane] -> IL6R:IL6R inhibitors [plasma membrane]
Where:
  IL6R inhibitors = any of sarilumab (7999), satralizumab (9093), tocilizumab (6881)
  IL6R:IL6R inhibitors = complex of IL6R inhibitors, il11ra(20-468)
PMID: 32350134, 12483717, 32234467, 32253759, 32306778, 33167776, 31992476, 32243501, 33550688, 33314148, 33081825, 32797372, 33579777

2. IL6 binds IL6R
Equation: IL6 [extracellular region] + il11ra(20-468) [plasma membrane] -> IL6:IL6R [plasma membrane]
Negative regulators: IL6R:IL6R inhibitors [plasma membrane]
Where:
  IL6:IL6R = complex of IL6, il11ra(20-468)
PMID: 2788034
Leads to: step 3

3. IL6:IL6R binds IL6ST:JAKs
Equation: IL6ST:JAK1, JAK2, (TYK2) + IL6:IL6R -> IL6:IL6RA:IL6RB:JAKs
Takes place in: plasma membrane
Where:
  IL6ST:JAK1, JAK2, (TYK2) = complex of IL6ST, JAK1, JAK2, (TYK2)
  JAK1, JAK2, (TYK2) = any of JAK1, JAK2, TYK2
  IL6:IL6RA:IL6RB:JAKs = complex of IL6ST:JAK1, JAK2, (TYK2), IL6:IL6R
PMID: 2788034
Leads to: step 6

4. IL6 binds IL6R-2
Equation: IL6 + il11ra(20-365) -> IL6:IL6R-2
Takes place in: extracellular region
Where:
  IL6:IL6R-2 = complex of IL6, il11ra(20-365)
PMID: 2788034, 16707558
Leads to: step 5, step 18

5. IL6:sIL6R binds to JAKs:IL6RB (gp130)
Equation: IL6:IL6R-2 [extracellular region] + IL6ST:JAK1, JAK2, (TYK2) [plasma membrane] -> IL6:sIL6R:IL6RB:JAKs [plasma membrane]
Negative regulators: IL6:IL6R-2:IL6ST-2 [extracellular region]
Where:
  IL6:sIL6R:IL6RB:JAKs = complex of IL6:IL6R-2, IL6ST:JAK1, JAK2, (TYK2)
  IL6:IL6R-2:IL6ST-2 = complex of IL6:IL6R-2, IL6ST-2
PMID: 2261637, 2788034, 16707558
Leads to: step 6

6. Assembly of hexameric IL-6 receptor
Equation: 2 IL6 receptor trimer:JAKs -> IL6 receptor hexamer:JAKs
Takes place in: plasma membrane
Where:
  IL6 receptor trimer:JAKs = any of IL6:IL6RA:IL6RB:JAKs, IL6:sIL6R:IL6RB:JAKs
  IL6 receptor hexamer:JAKs = complex of 2 IL6 receptor trimer:JAKs
PMID: 12829785, 10494829, 15895091, 16741736, 20554759
Leads to: step 7

7. JAK activation
Equation: 12 ATP [cytosol] + IL6 receptor hexamer:JAKs [plasma membrane] -> 12 ADP [cytosol] + IL6 receptor hexamer:Activated JAKs [plasma membrane]
Where:
  IL6 receptor hexamer:Activated JAKs = complex of 2 IL6 receptor trimer:Activated JAKs
  IL6 receptor trimer:Activated JAKs = any of IL6:IL6RA:IL6RB:Activated JAKs, IL6:sIL6R:IL6RB:Activated JAKs
  IL6:IL6RA:IL6RB:Activated JAKs = complex of IL6RB:Activated JAKs, IL6:IL6R
  IL6RB:Activated JAKs = complex of IL6ST, Activated JAK1, JAK2, TYK2
  Activated JAK1, JAK2, TYK2 = any of p-Y1034-JAK1 (jak1), p-Y1007-JAK2 (jak2), p-Y1054-TYK2 (tyk2)
  p-Y1034-JAK1 (jak1): with O4'-phospho-L-tyrosine at 1034
  p-Y1007-JAK2 (jak2): with O4'-phospho-L-tyrosine at 1007
  p-Y1054-TYK2 (tyk2): with O4'-phospho-L-tyrosine at 1054
  IL6:sIL6R:IL6RB:Activated JAKs = complex of IL6RB:Activated JAKs, IL6:IL6R-2
PMID: 18178840, 7531704, 8986719, 9382798, 8272873, 11287676, 11742534, 8134389
Leads to: step 8

8. Phosphorylation of gp130
Equation: 20 ATP [cytosol] + IL6 receptor hexamer:Activated JAKs [plasma membrane] -> 20 ADP [cytosol] + Tyrosine phosphorylated IL6 receptor hexamer:Activated JAKs [plasma membrane]
Where:
  Tyrosine phosphorylated IL6 receptor hexamer:Activated JAKs = complex of 2 IL6:IL6RA:Tyrosine phosphorylated IL6RB:Activated JAKs
  IL6:IL6RA:Tyrosine phosphorylated IL6RB:Activated JAKs = any of IL6:IL6RA:Tyrosine phosphorylated IL6RB:Activated JAKs, IL6:sIL6R:Tyrosine phosphorylated IL6ST:Activated JAKs
  IL6:sIL6R:Tyrosine phosphorylated IL6ST:Activated JAKs = complex of IL6:IL6R-2, Tyrosine phosphorylated IL6ST:Activated JAKs
  Tyrosine phosphorylated IL6ST:Activated JAKs = complex of phospho-il6st, Activated JAK1, JAK2, TYK2
  phospho-il6st: with O4'-phospho-L-tyrosine at 767, O4'-phospho-L-tyrosine at 814, O4'-phospho-L-tyrosine at 905, O4'-phospho-L-tyrosine at 915, O4'-phospho-L-tyrosine at 759
PMID: 7812050, 7871433, 8662591, 16868551
Leads to: step 9, step 17, step 15
Leads on, in another pathway, to: Tyrosine phosphorylated IL6ST binds STAT3

9. STATs bind gp130 phosphotyrosines
Equation: Tyrosine phosphorylated IL6 receptor hexamer:Activated JAKs [plasma membrane] + STAT1, STAT3 [cytosol] -> Tyrosine phosphorylated IL6 receptor hexamer:Activated JAKs:STAT1,STAT3 [plasma membrane]
Where:
  STAT1, STAT3 = any of STAT3, STAT1
  Tyrosine phosphorylated IL6 receptor hexamer:Activated JAKs:STAT1,STAT3 = complex of Tyrosine phosphorylated IL6 receptor hexamer:Activated JAKs, STAT1, STAT3
PMID: 8662591, 8662795
Leads to: step 10

10. Tyrosine phosphorylation of STAT1, STAT3 by IL6 receptor
Equation: 2 ATP [cytosol] + Tyrosine phosphorylated IL6 receptor hexamer:Activated JAKs:STAT1,STAT3 [plasma membrane] -> 2 ADP [cytosol] + Tyrosine phosphorylated IL6 receptor hexamer:Activated JAKs:Tyrosine phosphorylated STAT1,STAT3 [plasma membrane]
Enzyme or catalyst: Tyrosine phosphorylated IL6 receptor hexamer:Activated JAKs:STAT1,STAT3 [plasma membrane], non-membrane spanning protein tyrosine kinase activity (active unit: Activated JAK1, JAK2, TYK2) (EC 2.7.10.2)
Negative regulators: Tyrosine phosphorylated IL6 receptor hexamer:Activated JAKs:SOCS3 [plasma membrane]
Where:
  Tyrosine phosphorylated IL6 receptor hexamer:Activated JAKs:Tyrosine phosphorylated STAT1,STAT3 = complex of p-Y701-STAT1, p-Y705-STAT3, Tyrosine phosphorylated IL6 receptor hexamer:Activated JAKs
  p-Y701-STAT1, p-Y705-STAT3 = any of phospho-stat3 homologue A0A803J6M0(1-770) {O4'-phospho-L-tyrosine at 705}, phospho-stat1(1-750) {O4'-phospho-L-tyrosine at 701}
  Tyrosine phosphorylated IL6 receptor hexamer:Activated JAKs:SOCS3 = complex of Tyrosine phosphorylated IL6 receptor hexamer:Activated JAKs, SOCS3
PMID: 8140422, 7510216, 8662795, 7512451, 8626374
Leads to: step 14, step 11

11. Phosphorylated STATs are released
Equation: Tyrosine phosphorylated IL6 receptor hexamer:Activated JAKs:Tyrosine phosphorylated STAT1,STAT3 [plasma membrane] -> p-Y701-STAT1, p-Y705-STAT3 [cytosol] + Tyrosine phosphorylated IL6 receptor hexamer:Activated JAKs [plasma membrane]
PMID: 8140422
Leads to: step 12

12. Phosphorylated STAT1, STAT3 form dimers
Equation: 3 p-Y701-STAT1, p-Y705-STAT3 -> p-Y701-STAT1 dimer,p-Y705-STAT3 dimer,p-Y701-STAT1:p-Y705-STAT3
Takes place in: cytosol
Where:
  p-Y701-STAT1 dimer,p-Y705-STAT3 dimer,p-Y701-STAT1:p-Y705-STAT3 = any of p-Y705-STAT3 dimer, p-Y701-STAT1: p-Y-705-STAT3, p-Y701-STAT1-1 dimer
  p-Y705-STAT3 dimer = complex of 2 phospho-stat3 homologue A0A803J6M0(1-770) {O4'-phospho-L-tyrosine at 705}
  p-Y701-STAT1: p-Y-705-STAT3 = complex of phospho-stat3 homologue A0A803J6M0(1-770) {O4'-phospho-L-tyrosine at 705}, phospho-stat1(1-750) {O4'-phospho-L-tyrosine at 701}
  p-Y701-STAT1-1 dimer = complex of 2 phospho-stat1(1-750) {O4'-phospho-L-tyrosine at 701}
PMID: 8140422, 9630226, 16868551
Leads to: step 13

13. STAT1 and STAT3 dimers translocate to the nucleus
Equation: p-Y701-STAT1 dimer,p-Y705-STAT3 dimer,p-Y701-STAT1:p-Y705-STAT3 [cytosol] -> STAT1/3 homo and heterodimers [nucleoplasm]
Where:
  STAT1/3 homo and heterodimers = any of p-Y701-STAT1 dimer, p-Y701-STAT1:p-Y705-STAT3, p-Y705-STAT3 dimer
  p-Y701-STAT1 dimer = complex of 2 phospho-stat1(1-750) {O4'-phospho-L-tyrosine at 701}
  p-Y701-STAT1:p-Y705-STAT3 = complex of phospho-stat3 homologue A0A803J6M0(1-770) {O4'-phospho-L-tyrosine at 705}, phospho-stat1(1-750) {O4'-phospho-L-tyrosine at 701}
PMID: 7701321, 16868551

14. Serine phosphorylation of STATs
Equation: Tyrosine phosphorylated IL6 receptor hexamer:Activated JAKs:Tyrosine phosphorylated STAT1,STAT3 [plasma membrane] + 2 ATP [cytosol] -> 2 ADP [cytosol] + Tyrosine phosphorylated IL6 receptor hexamer:Activated JAKs:Tyrosine/serine phosphorylated STAT1/3 [plasma membrane]
Where:
  Tyrosine phosphorylated IL6 receptor hexamer:Activated JAKs:Tyrosine/serine phosphorylated STAT1/3 = complex of Tyrosine/serine phosphorylated STAT1, STAT3, Tyrosine phosphorylated IL6 receptor hexamer:Activated JAKs
  Tyrosine/serine phosphorylated STAT1, STAT3 = any of phospho-stat1(1-750) {O4'-phospho-L-tyrosine at 701, O-phospho-L-serine at 727}, phospho-stat3 homologue A0A803J6M0(2-770) {O-phospho-L-serine at 727, O4'-phospho-L-tyrosine at 705}
PMID: 9343414, 10851062, 10446219, 19797267, 9153303, 11429693, 14673173

15. PTPN11 binds p-Y759-IL6ST
Equation: PTPN11 [cytosol] + Tyrosine phosphorylated IL6 receptor hexamer:Activated JAKs [plasma membrane] -> Tyrosine phosphorylated IL6 receptor hexamer:Activated JAKs:PTPN11 [plasma membrane]
Where:
  Tyrosine phosphorylated IL6 receptor hexamer:Activated JAKs:PTPN11 = complex of PTPN11, Tyrosine phosphorylated IL6 receptor hexamer:Activated JAKs
PMID: 19050043, 12403768, 7871433, 9285712, 9794795, 10409724, 9632795, 17993263, 8934572, 14611646
Leads to: step 16

16. PTPN11 is phosphorylated
Equation: Tyrosine phosphorylated IL6 receptor hexamer:Activated JAKs:PTPN11 [plasma membrane] + 2 ATP [cytosol] -> 2 ADP [cytosol] + IL6:Tyrosine phosphorylated hexameric IL-6 receptor:Activated JAKs:p-Y546,Y584-PTPN11 [plasma membrane]
Enzyme or catalyst: Tyrosine phosphorylated IL6 receptor hexamer:Activated JAKs:PTPN11 [plasma membrane], non-membrane spanning protein tyrosine kinase activity (active unit: Activated JAK1, JAK2, TYK2) (EC 2.7.10.2)
Where:
  IL6:Tyrosine phosphorylated hexameric IL-6 receptor:Activated JAKs:p-Y546,Y584-PTPN11 = complex of Tyrosine phosphorylated IL6 receptor hexamer:Activated JAKs, p-Y542,Y580-PTPN11 (ptpn11)
  p-Y542,Y580-PTPN11 (ptpn11): with O4'-phospho-L-tyrosine at 542, O4'-phospho-L-tyrosine at 580
PMID: 9794795, 9285712, 11684012, 10409724

17. SOCS3 binds IL6ST
Equation: Tyrosine phosphorylated IL6 receptor hexamer:Activated JAKs [plasma membrane] + SOCS3 [cytosol] -> Tyrosine phosphorylated IL6 receptor hexamer:Activated JAKs:SOCS3 [plasma membrane]
PMID: 12403768, 9789053, 11527983, 9419338, 10777583, 12754505, 10064597, 9889194

18. IL6:sIL6R binds sgp130
Equation: IL6:IL6R-2 + IL6ST-2 -> IL6:IL6R-2:IL6ST-2
Takes place in: extracellular region
PMID: 11121117

Members (13): 6881, 7999, 9093, A0A803J6M0, il11ra, il6, il6st, jak1, jak2, ptpn11, socs3, stat1, tyk2

Name of the pathway: Interleukin-6 signaling
Reactome R-XTR-1059683; GO: interleukin-6-mediated signaling pathway (GO:0070102)

Parent pathway: Interleukin-6 family signaling

PMID: 20811382, 27016501, 24986424, 20410258